# External stimuli response > symbiont > arbuscule branching > transcription factor (MIG1)

Organism: Punica granatum
Source: MapMan bin assignment (PLAZA 5.0)

Genes assigned to this bin (3):
- PGR004G1685
- PGR031G1748
- PGR083G1272

Identifier: 26.10.2.4
Parent bin: External stimuli response > symbiont > arbuscule branching
